Organism: Brassica napus
Source: MapMan bin assignment (PLAZA 5.0)

Genes assigned to this bin (4):
A02p40880, C02p60780, A09p06850, C09p07570

MapMan bin: Solute transport > primary active transport > P-type ATPase superfamily > P5 family > P5-type cation-transporting ATPase (MIA)
Identifier: 24.1.2.5.1
Parent bin: Solute transport > primary active transport > P-type ATPase superfamily > P5 family
